Glycine biosynthesis in Schaalia turicensis ACS-279-V-Col4

Class: Amino-acid biosynthesis. Proteins placed by automatic annotation (unreviewed entries).

Sub-pathway: glycine from L-serine
Step 1 of 1: glycine hydroxymethyltransferase (EC 2.1.2.1). Genes: glyA (HMPREF9241_01210, K0YQA9)
  (6R)-5,10-methylene-5,6,7,8-tetrahydrofolate + glycine + H2O = (6S)-5,6,7,8-tetrahydrofolate + L-serine [RHEA:15481]
